Phenylalanine metabolism - Thermocrinis ruber
KEGG pathway trd00360
Organism: Thermocrinis ruber (Prokaryotes > Bacteria > Aquificota > Thermocrinis)
Genes are placed on KEGG's reference pathway by orthology. The organism may not use every step.
Class: Metabolism > Amino acid metabolism

Reactions
* Phenylpyruvate <=> L-Phenylalanine. L-Phenylalanine + 2-Oxoglutarate <=> Phenylpyruvate + L-Glutamate (R00694, EC 2.6.1.1, 2.6.1.9). Catalysed by aspartate aminotransferase: THERU_07750; histidinol-phosphate aminotransferase: THERU_07565.
